Molybdopterin biosynthesis in Glycomyces albidus

Class: Cofactor biosynthesis. Proteins placed by automatic annotation (unreviewed entries).

Member: molybdopterin molybdotransferase (EC 2.10.1.1). Genes: GFD30_05965 (A0A6L5G670), GFD30_17825 (A0A6L5GCK7)
  adenylyl-molybdopterin + molybdate = Mo-molybdopterin + AMP + H(+) [RHEA:35047]
Member: GTP 3',8-cyclase (EC 4.1.99.22). Genes: moaA (GFD30_25075, A0A6L5GGK5)
  GTP + AH2 + S-adenosyl-L-methionine = (8S)-3',8-cyclo-7,8-dihydroguanosine 5'-triphosphate + 5'-deoxyadenosine + L-methionine + A + H(+) [RHEA:49576]
Member: cyclic pyranopterin monophosphate synthase (EC 4.6.1.17). Genes: moaC (GFD30_17835, A0A6L5GCL6)
  (8S)-3',8-cyclo-7,8-dihydroguanosine 5'-triphosphate = cyclic pyranopterin phosphate + diphosphate [RHEA:49580]
